Selenocompound metabolism - Nitratireductor thuwali
KEGG pathway ntu00450
Organism: Nitratireductor thuwali (Prokaryotes > Bacteria > Alphaproteobacteria > Nitratireductor)
Projected from a reference pathway through KEGG orthologs, so not all of it need apply to this organism.
Class: Metabolism > Metabolism of other amino acids

Reactions
* L-Selenocysteine => L-Alanine + Hydrogen selenide. L-Selenocysteine + Reduced acceptor <=> Hydrogen selenide + L-Alanine + Acceptor (R03599, EC 4.4.1.16). Catalysed by cysteine desulfurase / selenocysteine lyase: csd_2 (NTH_03854).
* Selenate => Adenylyl selenate. ATP + Selenate <=> Diphosphate + Adenylyl selenate (R04929, EC 2.7.7.4). Catalysed by bifunctional enzyme CysN/CysC: cysNC (NTH_03320); sulfate adenylyltransferase subunit 2: cysD (NTH_03319).
* L-Selenocystathionine => Selenohomocysteine. L-Selenocystathionine + H2O <=> Selenohomocysteine + Ammonia + Pyruvate (R04941, EC 4.4.1.13). Catalysed by cysteine-S-conjugate beta-lyase: metC (NTH_03592).
* Selenohomocysteine => L-Selenomethionine. Selenohomocysteine + 5-Methyltetrahydropteroyltri-L-glutamate <=> L-Selenomethionine + Tetrahydropteroyltri-L-glutamate (R09365, EC 2.1.1.13, 2.1.1.14). Catalysed by 5-methyltetrahydrofolate--homocysteine methyltransferase: metH_1 (NTH_00455), acsE (NTH_00469); 5-methyltetrahydropteroyltriglutamate--homocysteine methyltransferase: xecA1 (NTH_00066).
* L-Selenomethionine => Selenomethionyl-tRNA(Met). ATP + L-Selenomethionine + tRNA(Met) <=> AMP + Diphosphate + Selenomethionyl-tRNA(Met) (R04773, EC 6.1.1.10). Catalysed by methionyl-tRNA synthetase: metG (NTH_03971).
